AGORA2 Escherichia coli ERR2221112: Transport, periplasmatic (part 2 of 3)
Organism: Escherichia coli ERR2221112
456 reactions.

reaction | equation | compartment | EC | gene rule | PMID
DURItex: Deoxyuridine diffusion extracellular to periplasm | Deoxyuridine [extracellular space] <=> Deoxyuridine [periplasm] | several | - | - | -
DURIt2pp: deoxyuridine transport in via proton symport, periplasmatic | Deoxyuridine [periplasm] + proton [periplasm] => Deoxyuridine [cytosol] + proton [cytosol] | several | - | - | -
ETHAtex: etha[c] diffusion extracellular to periplasm | Ethanolamine [extracellular space] <=> Ethanolamine [periplasm] | several | - | - | -
ETHAt2pp: Ethanolamine transport in via proton symport, periplasmatic | Ethanolamine [periplasm] + proton [periplasm] => Ethanolamine [cytosol] + proton [cytosol] | several | - | - | -
ETHSO3tex: ethanesulfonate diffusion extracellular to periplasm | ethanesulfonate [extracellular space] <=> ethanesulfonate [periplasm] | several | - | - | -
ETHSO3abcpp: ethanesulfonate transport via ABC system, periplasmatic | ATP [cytosol] + ethanesulfonate [periplasm] + Water [cytosol] => ADP [cytosol] + ethanesulfonate [cytosol] + proton [cytosol] + hydrogenphosphate [cytosol] | several | - | - | -
ETOHtex: ethanol diffusion extracellular to periplasm | Ethanol [extracellular space] <=> Ethanol [periplasm] | several | - | - | -
ETOHt2rpp: ethanol reversible transport via proton symport, periplasmatic | Ethanol [periplasm] + proton [periplasm] <=> Ethanol [cytosol] + proton [cytosol] | several | - | - | -
FALDtex: formaldehyde diffusion extracellular to periplasm | formaldehyde [extracellular space] <=> formaldehyde [periplasm] | several | - | - | -
r1421pp: Free Diffusion, periplasmatic | formaldehyde [periplasm] <=> formaldehyde [cytosol] | several | - | - | -
FE2tex: Fe2+ diffusion extracellular to periplasm | Fe2+ [extracellular space] <=> Fe2+ [periplasm] | several | - | - | -
FE2abcpp: iron (II) transport via ABC system, periplasmatic | ATP [cytosol] + Fe2+ [periplasm] + Water [cytosol] => ADP [cytosol] + Fe2+ [cytosol] + proton [cytosol] + hydrogenphosphate [cytosol] | several | - | - | -
FE3tex: Fe3+ diffusion extracellular to periplasm | Fe3+ [extracellular space] <=> Fe3+ [periplasm] | several | - | - | -
FE3abcpp: iron (III) transport via ABC system, periplasmatic | ATP [cytosol] + Fe3+ [periplasm] + Water [cytosol] => ADP [cytosol] + Fe3+ [cytosol] + proton [cytosol] + hydrogenphosphate [cytosol] | several | 3.6.3.30 | - | -
FE3t4pp: iron III transport, periplasmatic | Fe3+ [periplasm] => Fe3+ [cytosol] | several | - | - | -
FECRMtex: Ferrichrome diffusion extracellular to periplasm | Ferrichrome [extracellular space] <=> Ferrichrome [periplasm] | several | - | - | -
FECRMabcpp: Ferrichrome transport via ABC module, periplasmatic | ATP [cytosol] + Ferrichrome [periplasm] + Water [cytosol] => ADP [cytosol] + Ferrichrome [cytosol] + proton [cytosol] + hydrogenphosphate [cytosol] | several | 3.6.3.34 | - | -
FOLtepp: Folate secretion, periplasmatic | Folate [cytosol] => Folate [periplasm] | several | - | - | -
FOLtex: Folate diffusion extracellular to periplasm | Folate [extracellular space] <=> Folate [periplasm] | several | - | - | -
FORtex: Formate diffusion extracellular to periplasm | Formate [extracellular space] <=> Formate [periplasm] | several | - | - | -
FORt2rpp: formate transport in via proton symport, periplasmatic | Formate [periplasm] + proton [periplasm] <=> Formate [cytosol] + proton [cytosol] | several | - | - | -
FRUURtex: D-Fructuronate diffusion extracellular to periplasm | D-Fructuronate [extracellular space] <=> D-Fructuronate [periplasm] | several | - | - | -
FRUURt2rpp: D-fructuronate transport via proton symport, reversible, periplasmatic | D-Fructuronate [periplasm] + proton [periplasm] <=> D-Fructuronate [cytosol] + proton [cytosol] | several | - | - | -
FRUtex: D-Fructose diffusion extracellular to periplasm | D-Fructose [extracellular space] <=> D-Fructose [periplasm] | several | - | - | -
FRUptspp: D-fructose transport via PEP:Pyr PTS, periplasmatic | D-Fructose [periplasm] + Phosphoenolpyruvate [cytosol] => D-Fructose 1-phosphate [cytosol] + Pyruvate [cytosol] | several | - | - | -
FUC1P_Ltex: L-Fucose 1-phosphate diffusion extracellular to periplasm | L-Fucose 1-phosphate [extracellular space] <=> L-Fucose 1-phosphate [periplasm] | several | - | - | -
F1PPtpp: Fucose 1-phosphate transport via phosphate antiport, periplasmatic | L-Fucose 1-phosphate [periplasm] + 2 hydrogenphosphate [cytosol] <=> L-Fucose 1-phosphate [cytosol] + 2 hydrogenphosphate [periplasm] | several | - | - | -
FUMtex: Fumarate diffusion extracellular to periplasm | Fumarate [extracellular space] <=> Fumarate [periplasm] | several | - | - | -
FUMt2_2pp: Fumarate transport via proton symport (2 H), periplasmatic | Fumarate [periplasm] + 2 proton [periplasm] => Fumarate [cytosol] + 2 proton [cytosol] | several | - | - | -
FUMtpp: Fumarate transport via diffusion, periplasmatic | Fumarate [cytosol] <=> Fumarate [periplasm] | several | - | - | -
FUMt2pp: fumarate irreversible transport via symport, periplasmatic | Fumarate [periplasm] + proton [periplasm] => Fumarate [cytosol] + proton [cytosol] | several | - | - | -
G6Ptex: D-Glucose 6-phosphate diffusion extracellular to periplasm | D-Glucose 6-phosphate [extracellular space] <=> D-Glucose 6-phosphate [periplasm] | several | - | - | -
G6Pt6_2pp: Glucose-6-phosphate transport via phosphate antiport, periplasmatic | D-Glucose 6-phosphate [periplasm] + 2 hydrogenphosphate [cytosol] => D-Glucose 6-phosphate [cytosol] + 2 hydrogenphosphate [periplasm] | several | - | - | -
GALCTN_Dtex: D-Galactonate diffusion extracellular to periplasm | D-Galactonate [extracellular space] <=> D-Galactonate [periplasm] | several | - | - | -
GALCTNt2rpp: D-galactonate transport via proton symport, reversible, periplasmatic | D-Galactonate [periplasm] + proton [periplasm] <=> D-Galactonate [cytosol] + proton [cytosol] | several | - | - | -
GALCT_Dtex: D-Galactarate diffusion extracellular to periplasm | D-Galactarate [extracellular space] <=> D-Galactarate [periplasm] | several | - | - | -
GALACtpp: galactarate transport in via proton symport, periplasmatic | D-Galactarate [periplasm] + proton [periplasm] <=> D-Galactarate [cytosol] + proton [cytosol] | several | - | - | -
GALTtex: galactitol diffusion extracellular to periplasm | galactitol [extracellular space] <=> galactitol [periplasm] | several | - | - | -
GALTptspp: Galactitol transport via PEP:Pyr PTS, periplasmatic | galactitol [periplasm] + Phosphoenolpyruvate [cytosol] => Galactitol 1-phosphate [cytosol] + Pyruvate [cytosol] | several | - | - | -
GALURt2rpp: galacturonate transport in via proton symport, periplasmatic | D-Galacturonate [cytosol] + proton [cytosol] <=> D-Galacturonate [periplasm] + proton [periplasm] | several | - | - | -
GALURtex: D-Galacturonate diffusion extracellular to periplasm | D-Galacturonate [extracellular space] <=> D-Galacturonate [periplasm] | several | - | - | -
GALtex: D-Galactose diffusion extracellular to periplasm | D-Galactose [extracellular space] <=> D-Galactose [periplasm] | several | - | - | -
GALabcpp: D-galactose transport via ABC system, periplasmatic | ATP [cytosol] + D-Galactose [periplasm] + Water [cytosol] => ADP [cytosol] + D-Galactose [cytosol] + proton [cytosol] + hydrogenphosphate [cytosol] | several | 3.6.3.17 | - | -
GALt2_2pp: D-Galactose Transport via Proton Symport, periplasmatic | D-Galactose [periplasm] + 2 proton [periplasm] <=> D-Galactose [cytosol] + 2 proton [cytosol] | several | - | - | -
GAMtex: D-Glucosamine diffusion extracellular to periplasm | D-Glucosamine [extracellular space] <=> D-Glucosamine [periplasm] | several | - | - | -
GAMptspp: D-glucosamine transport via PEP:Pyr PTS, periplasmatic | D-Glucosamine [periplasm] + Phosphoenolpyruvate [cytosol] => D-Glucosamine 6-phosphate [cytosol] + Pyruvate [cytosol] | several | - | - | -
GBBTNtpp: gamma-butyrobetaine transport, periplasmatic | gamma-butyrobetaine [cytosol] => gamma-butyrobetaine [periplasm] | several | - | - | -
GLCNtex: D-gluconate diffusion extracellular to periplasm | D-gluconate [extracellular space] <=> D-gluconate [periplasm] | several | - | - | -
GLCNt2rpp: D-gluconate transport via proton symport, reversible, periplasmatic | D-gluconate [periplasm] + proton [periplasm] <=> D-gluconate [cytosol] + proton [cytosol] | several | - | - | -
GLCRtex: D-glucarate(2-) diffusion extracellular to periplasm | D-glucarate(2-) [extracellular space] <=> D-glucarate(2-) [periplasm] | several | - | - | -
GLCRt2pp: glucarate transport in via proton symport, periplasmatic | D-glucarate(2-) [periplasm] + proton [periplasm] <=> D-glucarate(2-) [cytosol] + proton [cytosol] | several | - | - | -
GLCURtex: D-glucuronate diffusion extracellular to periplasm | D-glucuronate [extracellular space] <=> D-glucuronate [periplasm] | several | - | - | -
GLCURt2rpp: glucuronate transport in via proton symport, periplasmatic | D-glucuronate [periplasm] + proton [periplasm] <=> D-glucuronate [cytosol] + proton [cytosol] | several | - | - | -
GLC_Dtex: D-glucose diffusion extracellular to periplasm | D-glucose [extracellular space] <=> D-glucose [periplasm] | several | - | - | -
GLCabcpp: D-glucose transport via ABC system, periplasmatic | ATP [cytosol] + D-glucose [periplasm] + Water [cytosol] => ADP [cytosol] + D-glucose [cytosol] + proton [cytosol] + hydrogenphosphate [cytosol] | several | 3.6.3.17 | - | -
GLCptspp: D-glucose transport via PEP:Pyr PTS, periplasmatic | D-glucose [periplasm] + Phosphoenolpyruvate [cytosol] => D-Glucose 6-phosphate [cytosol] + Pyruvate [cytosol] | several | - | - | -
GLN_Ltex: L-glutamine diffusion extracellular to periplasm | L-glutamine [extracellular space] <=> L-glutamine [periplasm] | several | - | - | -
GLNabcpp: L-glutamine transport via ABC system, periplasmatic | ATP [cytosol] + L-glutamine [periplasm] + Water [cytosol] => ADP [cytosol] + L-glutamine [cytosol] + proton [cytosol] + hydrogenphosphate [cytosol] | several | 3.6.3.21 | - | -
GLNt2rpp: L-glutamine reversible transport via proton symport, periplasmatic | L-glutamine [periplasm] + proton [periplasm] <=> L-glutamine [cytosol] + proton [cytosol] | several | - | - | -
GLU_Ltex: L-glutamate diffusion extracellular to periplasm | L-glutamate [extracellular space] <=> L-glutamate [periplasm] | several | - | - | -
GLUabcpp: L-glutamate transport via ABC system, periplasmatic | ATP [cytosol] + L-glutamate [periplasm] + Water [cytosol] => ADP [cytosol] + L-glutamate [cytosol] + proton [cytosol] + hydrogenphosphate [cytosol] | several | 3.6.3.21 | - | -
GLUt2pp: L-glutamate transport in via proton symport, periplasmatic | L-glutamate [periplasm] + proton [periplasm] => L-glutamate [cytosol] + proton [cytosol] | several | - | - | -
r1144pp: Major Facilitator (Mfs) Tcdb:2.A.18.6.3, periplasmatic | L-glutamate [periplasm] + Sodium [periplasm] => L-glutamate [cytosol] + Sodium [cytosol] | several | - | - | -
GLYASNtex: Glycyl-L-asparagine diffusion extracellular to periplasm | Glycyl-L-asparagine [extracellular space] <=> Glycyl-L-asparagine [periplasm] | several | - | - | -
GLYASNabcpp: Glycyl-L-asparagine transport via ABC system, periplasmatic | ATP [cytosol] + Glycyl-L-asparagine [periplasm] + Water [cytosol] => ADP [cytosol] + Glycyl-L-asparagine [cytosol] + proton [cytosol] + hydrogenphosphate [cytosol] | several | - | - | -
GLYASPtex: Glycyl-L-aspartate diffusion extracellular to periplasm | Glycyl-L-aspartate [extracellular space] <=> Glycyl-L-aspartate [periplasm] | several | - | - | -
GLYASPabcpp: Glycyl-L-aspartate transport via ABC system, periplasmatic | ATP [cytosol] + Glycyl-L-aspartate [periplasm] + Water [cytosol] => ADP [cytosol] + Glycyl-L-aspartate [cytosol] + proton [cytosol] + hydrogenphosphate [cytosol] | several | - | - | -
GLYBtex: glycine betaine diffusion extracellular to periplasm | glycine betaine [extracellular space] <=> glycine betaine [periplasm] | several | - | - | -
GLYBabcpp: Glycine betaine transport via ABC system, periplasmatic | ATP [cytosol] + glycine betaine [periplasm] + Water [cytosol] => ADP [cytosol] + glycine betaine [cytosol] + proton [cytosol] + hydrogenphosphate [cytosol] | several | - | - | -
GLYBt2rpp: Glycine betaine transport via proton symport, reversible, periplasmatic | glycine betaine [periplasm] + proton [periplasm] <=> glycine betaine [cytosol] + proton [cytosol] | several | - | - | -
GLYC3Ptex: Glycerol 3-phosphate diffusion extracellular to periplasm | Glycerol 3-phosphate [extracellular space] <=> Glycerol 3-phosphate [periplasm] | several | - | - | -
GLYC3Pabcpp: sn-Glycerol 3-phosphate transport via ABC system, periplasmatic | ATP [cytosol] + Glycerol 3-phosphate [periplasm] + Water [cytosol] => ADP [cytosol] + Glycerol 3-phosphate [cytosol] + proton [cytosol] + hydrogenphosphate [cytosol] | several | 3.6.3.20 | - | -
GLYC3Ptipp: glycerol-3-phosphate transport in via proton symport irreversible, periplasmatic | Glycerol 3-phosphate [periplasm] + proton [periplasm] => Glycerol 3-phosphate [cytosol] + proton [cytosol] | several | - | - | -
GLYCLTtex: glycolate diffusion extracellular to periplasm | glycolate [extracellular space] <=> glycolate [periplasm] | several | - | - | -
GLYCLTt2rpp: glycolate transport via proton symport, reversible, periplasmatic | glycolate [periplasm] + proton [periplasm] <=> glycolate [cytosol] + proton [cytosol] | several | - | - | -
GLYCYStex: Gly-Cys diffusion extracellular to periplasm | Gly-Cys [extracellular space] <=> Gly-Cys [periplasm] | several | - | - | -
GLYCYSabcpp: Gly-Cys ABC transporter, periplasmatic | ATP [cytosol] + Gly-Cys [periplasm] + Water [cytosol] => ADP [cytosol] + Gly-Cys [cytosol] + proton [cytosol] + hydrogenphosphate [cytosol] | several | - | - | -
GLYCtex: Glycerol diffusion extracellular to periplasm | Glycerol [extracellular space] <=> Glycerol [periplasm] | several | - | - | -
GLYCtpp: Glycerol Transport via Channel, periplasmatic | Glycerol [cytosol] <=> Glycerol [periplasm] | several | - | - | -
GLYGLNtex: Glycyl-L-glutamine diffusion extracellular to periplasm | Glycyl-L-glutamine [extracellular space] <=> Glycyl-L-glutamine [periplasm] | several | - | - | -
GLYGLNabcpp: Glycyl-L-glutamine transport via ABC system, periplasmatic | ATP [cytosol] + Glycyl-L-glutamine [periplasm] + Water [cytosol] => ADP [cytosol] + Glycyl-L-glutamine [cytosol] + proton [cytosol] + hydrogenphosphate [cytosol] | several | - | - | -
GLYGLUtex: Glycyl-L-glutamate diffusion extracellular to periplasm | Glycyl-L-glutamate [extracellular space] <=> Glycyl-L-glutamate [periplasm] | several | - | - | -
GLYGLUabcpp: Glycyl-L-glutamate transport via ABC system, periplasmatic | ATP [cytosol] + Glycyl-L-glutamate [periplasm] + Water [cytosol] => ADP [cytosol] + Glycyl-L-glutamate [cytosol] + proton [cytosol] + hydrogenphosphate [cytosol] | several | - | - | -
GLYLEUtex: Glycylleucine diffusion extracellular to periplasm | Glycylleucine [extracellular space] <=> Glycylleucine [periplasm] | several | - | - | -
GLYLEUPEPT1tcpp: Transport of Glycylleucine by the Apical Pept1 Amino Acid Transporters, periplasmatic | Glycylleucine [periplasm] + proton [periplasm] => Glycylleucine [cytosol] + proton [cytosol] | several | - | - | -
GLYMETtex: Glycyl-L-methionine diffusion extracellular to periplasm | Glycyl-L-methionine [extracellular space] <=> Glycyl-L-methionine [periplasm] | several | - | - | -
GLYMETabcpp: Glycyl-L-methionine transport via ABC system, periplasmatic | ATP [cytosol] + Glycyl-L-methionine [periplasm] + Water [cytosol] => ADP [cytosol] + Glycyl-L-methionine [cytosol] + proton [cytosol] + hydrogenphosphate [cytosol] | several | - | - | -
GLYPHEtex: Glycylphenylalanine diffusion extracellular to periplasm | Glycylphenylalanine [extracellular space] <=> Glycylphenylalanine [periplasm] | several | - | - | -
GLYPHEabcpp: Glycyl-L-phenylalanine transport via ABC system, periplasmatic | ATP [cytosol] + Glycylphenylalanine [periplasm] + Water [cytosol] => ADP [cytosol] + Glycylphenylalanine [cytosol] + proton [cytosol] + hydrogenphosphate [cytosol] | several | - | - | -
GLYPROtex: Glycylproline diffusion extracellular to periplasm | Glycylproline [extracellular space] <=> Glycylproline [periplasm] | several | - | - | -
GLYPROabcpp: Glycyl-L-proline transport via ABC system, periplasmatic | ATP [cytosol] + Glycylproline [periplasm] + Water [cytosol] => ADP [cytosol] + Glycylproline [cytosol] + proton [cytosol] + hydrogenphosphate [cytosol] | several | - | - | -
GLYTYRtex: Glycyl-L-tyrosine diffusion extracellular to periplasm | Glycyl-L-tyrosine [extracellular space] <=> Glycyl-L-tyrosine [periplasm] | several | - | - | -
GLYTYRabcpp: Glycyl-L-tyrosine transport via ABC system, periplasmatic | ATP [cytosol] + Glycyl-L-tyrosine [periplasm] + Water [cytosol] => ADP [cytosol] + Glycyl-L-tyrosine [cytosol] + proton [cytosol] + hydrogenphosphate [cytosol] | several | - | - | -
GLYtex: Glycine diffusion extracellular to periplasm | Glycine [extracellular space] <=> Glycine [periplasm] | several | - | - | -
GLYt2rpp: Glycine Reversible Transport via Proton Symport, periplasmatic | Glycine [periplasm] + proton [periplasm] <=> Glycine [cytosol] + proton [cytosol] | several | - | - | -
GSNtex: Guanosine diffusion extracellular to periplasm | Guanosine [extracellular space] <=> Guanosine [periplasm] | several | - | - | -
GSNt2rpp: Guanosine Transport in via Proton Symport Reversible, periplasmatic | Guanosine [periplasm] + proton [periplasm] <=> Guanosine [cytosol] + proton [cytosol] | several | - | - | -
H2Otex: Water diffusion extracellular to periplasm | Water [extracellular space] <=> Water [periplasm] | several | - | - | -
H2Otpp: H2O Transport via Diffusion, periplasmatic | Water [periplasm] <=> Water [cytosol] | several | - | - | -
H2tdpp: hydrogen transport, periplasmatic | Hydrogen [cytosol] <=> Hydrogen [periplasm] | several | - | - | -
H2tex: Hydrogen diffusion extracellular to periplasm | Hydrogen [extracellular space] <=> Hydrogen [periplasm] | several | - | - | -
HDCAtex: Hexadecanoate (n-C16:0) diffusion extracellular to periplasm | Hexadecanoate (n-C16:0) [extracellular space] <=> Hexadecanoate (n-C16:0) [periplasm] | several | - | - | -
HDCAt2pp: Hexadecanoate transport via proton symport, periplasmatic | proton [periplasm] + Hexadecanoate (n-C16:0) [periplasm] => proton [cytosol] + Hexadecanoate (n-C16:0) [cytosol] | several | - | - | -
HEXStex: hexanesulfonate diffusion extracellular to periplasm | hexanesulfonate [extracellular space] <=> hexanesulfonate [periplasm] | several | - | - | -
HEXSabcpp: hexanesulfonate transport via ABC system, periplasmatic | ATP [cytosol] + Water [cytosol] + hexanesulfonate [periplasm] => ADP [cytosol] + proton [cytosol] + hexanesulfonate [cytosol] + hydrogenphosphate [cytosol] | several | - | - | -
HG2abcpp: Mercury (Hg+2) ABC transporter, periplasmatic | ATP [cytosol] + Water [cytosol] + Hg2+ [cytosol] => ADP [cytosol] + proton [cytosol] + Hg2+ [periplasm] + hydrogenphosphate [cytosol] | several | - | - | -
HG2tex: Hg2+ diffusion extracellular to periplasm | Hg2+ [extracellular space] <=> Hg2+ [periplasm] | several | - | - | -
HIS_Ltex: L-histidine diffusion extracellular to periplasm | L-histidine [extracellular space] <=> L-histidine [periplasm] | several | - | - | -
HISabcpp: L-histidine transport via ABC system, periplasmatic | ATP [cytosol] + Water [cytosol] + L-histidine [periplasm] => ADP [cytosol] + proton [cytosol] + L-histidine [cytosol] + hydrogenphosphate [cytosol] | several | 3.6.3.21 | - | -
HISt2rpp: L-histidine reversible transport via proton symport, periplasmatic | proton [periplasm] + L-histidine [periplasm] <=> proton [cytosol] + L-histidine [cytosol] | several | - | - | -
HXANtex: Hypoxanthine diffusion extracellular to periplasm | Hypoxanthine [extracellular space] <=> Hypoxanthine [periplasm] | several | - | - | -
HYXNtipp: Hypoxanthine transport irreversible, periplasmatic | Hypoxanthine [periplasm] => Hypoxanthine [cytosol] | several | - | - | -
Htex: proton diffusion extracellular to periplasm | proton [extracellular space] <=> proton [periplasm] | several | - | - | -
IDON_Ltex: L-Idonate diffusion extracellular to periplasm | L-Idonate [extracellular space] <=> L-Idonate [periplasm] | several | - | - | -
IDONt2rpp: L-idonate transport via proton symport, reversible, periplasmatic | proton [periplasm] + L-Idonate [periplasm] <=> proton [cytosol] + L-Idonate [cytosol] | several | 3.6.3 | - | -
ILE_Ltex: L-isoleucine diffusion extracellular to periplasm | L-isoleucine [extracellular space] <=> L-isoleucine [periplasm] | several | - | - | -
ILEabcpp: L-isoleucine transport via ABC system, periplasmatic | ATP [cytosol] + Water [cytosol] + L-isoleucine [periplasm] => ADP [cytosol] + proton [cytosol] + L-isoleucine [cytosol] + hydrogenphosphate [cytosol] | several | - | - | -
ILEt2rpp: L-isoleucine reversible transport via proton symport, periplasmatic | proton [periplasm] + L-isoleucine [periplasm] <=> proton [cytosol] + L-isoleucine [cytosol] | several | - | - | -
IND3ACtex: indole-3-acetate diffusion extracellular to periplasm | indole-3-acetate [extracellular space] <=> indole-3-acetate [periplasm] | several | - | - | -
IND3ACt2rpp: Indole-3-acetate transport in via proton symport reversible, periplasmatic | proton [periplasm] + indole-3-acetate [periplasm] <=> proton [cytosol] + indole-3-acetate [cytosol] | several | - | - | -
INDOLEtex: Indole diffusion extracellular to periplasm | Indole [extracellular space] <=> Indole [periplasm] | several | - | - | -
INDOLEt2rpp: Indole transport via proton symport, reversible, periplasmatic | proton [periplasm] + Indole [periplasm] <=> proton [cytosol] + Indole [cytosol] | several | - | - | -
INStex: Inosine diffusion extracellular to periplasm | Inosine [extracellular space] <=> Inosine [periplasm] | several | - | - | -
INSt2pp: Inosine Transport in via Proton Symport, Reversible, periplasmatic | proton [periplasm] + Inosine [periplasm] <=> proton [cytosol] + Inosine [cytosol] | several | - | - | -
ISETACtex: Isethionic acid diffusion extracellular to periplasm | Isethionic acid [extracellular space] <=> Isethionic acid [periplasm] | several | - | - | -
ISETACabcpp: isethionate transport via ABC system, periplasmatic | ATP [cytosol] + Water [cytosol] + Isethionic acid [periplasm] => ADP [cytosol] + proton [cytosol] + Isethionic acid [cytosol] + hydrogenphosphate [cytosol] | several | - | - | -
Ktex: potassium diffusion extracellular to periplasm | potassium [extracellular space] <=> potassium [periplasm] | several | - | - | -
Kt1rpp: potassium transport via uniport reversible (facilitated diffusion), periplasmatic | potassium [periplasm] <=> potassium [cytosol] | several | - | - | -
Kt3pp: potassium proton antiporter irreversible, periplasmatic | proton [periplasm] + potassium [cytosol] => proton [cytosol] + potassium [periplasm] | several | - | - | -
LAC_Dtex: D-lactate diffusion extracellular to periplasm | D-lactate [extracellular space] <=> D-lactate [periplasm] | several | - | - | -
D_LACt2pp: D-Lactate Transport via Proton Symport, periplasmatic | proton [periplasm] + D-lactate [periplasm] <=> proton [cytosol] + D-lactate [cytosol] | several | - | - | -
LAC_Ltex: L-lactate diffusion extracellular to periplasm | L-lactate [extracellular space] <=> L-lactate [periplasm] | several | - | - | -
L_LACt2rpp: L-Lactate Reversible Transport via Proton Symport, periplasmatic | proton [periplasm] + L-lactate [periplasm] <=> proton [cytosol] + L-lactate [cytosol] | several | - | - | -
LCTStex: Lactose diffusion extracellular to periplasm | Lactose [extracellular space] <=> Lactose [periplasm] | several | - | - | -
LCTSabcpp: lactose transport via ABC system (import), periplasmatic | ATP [cytosol] + Water [cytosol] + Lactose [periplasm] => ADP [cytosol] + proton [cytosol] + Lactose [cytosol] + hydrogenphosphate [cytosol] | several | - | - | -
LCTStpp: Lactose transport via proton symport, periplasmatic | proton [periplasm] + Lactose [periplasm] <=> proton [cytosol] + Lactose [cytosol] | several | - | - | -
LCYSTtex: L-cysteate(1-) diffusion extracellular to periplasm | L-cysteate(1-) [extracellular space] <=> L-cysteate(1-) [periplasm] | several | - | - | -
LCYSTabcpp: L-cysteate transport via ABC system, periplasmatic | L-cysteate(1-) [periplasm] + ATP [cytosol] + Water [cytosol] => L-cysteate(1-) [cytosol] + ADP [cytosol] + proton [cytosol] + hydrogenphosphate [cytosol] | several | - | - | -
LEU_Ltex: L-leucine diffusion extracellular to periplasm | L-leucine [extracellular space] <=> L-leucine [periplasm] | several | - | - | -
LEUabcpp: L-leucine transport via ABC system, periplasmatic | ATP [cytosol] + Water [cytosol] + L-leucine [periplasm] => ADP [cytosol] + proton [cytosol] + L-leucine [cytosol] + hydrogenphosphate [cytosol] | several | - | - | -
LEUt2rpp: L-leucine reversible transport via proton symport, periplasmatic | proton [periplasm] + L-leucine [periplasm] <=> proton [cytosol] + L-leucine [cytosol] | several | - | - | -
MALTHXtex: Maltohexaose diffusion extracellular to periplasm | Maltohexaose [extracellular space] <=> Maltohexaose [periplasm] | several | - | - | -
MALTHXabcpp: maltohexaose transport via ABC system, periplasmatic | ATP [cytosol] + Water [cytosol] + Maltohexaose [periplasm] => ADP [cytosol] + proton [cytosol] + Maltohexaose [cytosol] + hydrogenphosphate [cytosol] | several | - | - | -
MALTTRtex: maltotriose diffusion extracellular to periplasm | maltotriose [extracellular space] <=> maltotriose [periplasm] | several | - | - | -
MALTTRabcpp: Maltotriose transport via ABC system, periplasmatic | ATP [cytosol] + Water [cytosol] + maltotriose [periplasm] => ADP [cytosol] + proton [cytosol] + maltotriose [cytosol] + hydrogenphosphate [cytosol] | several | 3.6.3 | - | -
MALTtex: Maltose diffusion extracellular to periplasm | Maltose [extracellular space] <=> Maltose [periplasm] | several | - | - | -
MALTabcpp: maltose transport via ABC system, periplasmatic | ATP [cytosol] + Water [cytosol] + Maltose [periplasm] => ADP [cytosol] + proton [cytosol] + Maltose [cytosol] + hydrogenphosphate [cytosol] | several | 3.6.3.19 | - | -
MALTptspp: maltose transport via PEP:Pyr PTS, periplasmatic | Maltose [periplasm] + Phosphoenolpyruvate [cytosol] => Maltose 6-phosphate [cytosol] + Pyruvate [cytosol] | several | - | - | -
MAL_Ltex: (S)-malate(2-) diffusion extracellular to periplasm | L-malate [extracellular space] <=> L-malate [periplasm] | several | - | - | -
MALt2_2pp: Malate transport via proton symport (2 H), periplasmatic | 2 proton [periplasm] + L-malate [periplasm] => 2 proton [cytosol] + L-malate [cytosol] | several | - | - | -
MAN6Ptex: D-Mannose 6-phosphate diffusion extracellular to periplasm | D-Mannose 6-phosphate [extracellular space] <=> D-Mannose 6-phosphate [periplasm] | several | - | - | -
MAN6Pt6_2pp: Mannose-6-phosphate transport via phosphate antiport, periplasmatic | D-Mannose 6-phosphate [periplasm] + 2 hydrogenphosphate [cytosol] => D-Mannose 6-phosphate [cytosol] + 2 hydrogenphosphate [periplasm] | several | - | - | -